Glycine, serine and threonine metabolism - Fusarium venenatum
KEGG pathway fvn00260
Organism: Fusarium venenatum (Eukaryotes > Fungi > Ascomycetes > Sordariomycetes)
Genes are placed on KEGG's reference pathway by orthology. The organism may not use every step.
Class: Metabolism > Amino acid metabolism

Serine is derived from 3-phospho-D-glycerate, an intermediate of glycolysis, and glycine is derived from serine. Threonine is an essential amino acid, which animals cannot synthesize. In bacteria and plants, threonine is derived from aspartate.

## Threonine biosynthesis, aspartate => homoserine => threonine (module M00018, complete in this genome)
1) L-Aspartate => 4-Phospho-L-aspartate. ATP + L-Aspartate <=> ADP + 4-Phospho-L-aspartate (R00480, EC 2.7.2.4). Catalysed by aspartate kinase: FVRRES_12246.
2) 4-Phospho-L-aspartate => L-Aspartate 4-semialdehyde. L-Aspartate 4-semialdehyde + Orthophosphate + NADP+ <=> 4-Phospho-L-aspartate + NADPH + H+ (R02291, EC 1.2.1.11). Catalysed by aspartate-semialdehyde dehydrogenase: FVRRES_05106.
3) L-Aspartate 4-semialdehyde <=> L-Homoserine. L-Homoserine + NAD+ <=> L-Aspartate 4-semialdehyde + NADH + H+ (R01773, EC 1.1.1.3). Catalysed by homoserine dehydrogenase: FVRRES_13490. Alternatively: L-Homoserine + NADP+ <=> L-Aspartate 4-semialdehyde + NADPH + H+ (R01775, EC 1.1.1.3). Catalysed by homoserine dehydrogenase: FVRRES_13490.
4) L-Homoserine => O-Phospho-L-homoserine. ATP + L-Homoserine <=> ADP + O-Phospho-L-homoserine (R01771, EC 2.7.1.39). Catalysed by homoserine kinase: FVRRES_03651.
5) O-Phospho-L-homoserine => L-Threonine. O-Phospho-L-homoserine + H2O <=> L-Threonine + Orthophosphate (R01466, EC 4.2.3.1). Catalysed by threonine synthase: FVRRES_09263.

## Serine biosynthesis, glycerate-3P => serine (module M00020, complete in this genome)
1) 3-Phospho-D-glycerate <=> 3-Phosphonooxypyruvate. 3-Phospho-D-glycerate + NAD+ <=> 3-Phosphonooxypyruvate + NADH + H+ (R01513, EC 1.1.1.95). Catalysed by D-3-phosphoglycerate dehydrogenase / 2-oxoglutarate reductase: FVRRES_12299, FVRRES_13261.
2) 3-Phosphonooxypyruvate <=> O-Phospho-L-serine. O-Phospho-L-serine + 2-Oxoglutarate <=> 3-Phosphonooxypyruvate + L-Glutamate (R04173, EC 2.6.1.52). Catalysed by phosphoserine aminotransferase: FVRRES_09046.
3) O-Phospho-L-serine => L-Serine. O-Phospho-L-serine + H2O <=> L-Serine + Orthophosphate (R00582, EC 3.1.3.3). Catalysed by phosphoserine phosphatase: FVRRES_05139.

## Glycine cleavage system (module M00621, complete in this genome)
1) Glycine + Lipoylprotein <=> [Protein]-S8-aminomethyldihydrolipoyllysine + CO2 (R03425, EC 1.4.4.2). Catalysed by glycine cleavage system P protein (glycine dehydrogenase): FVRRES_04943.
2) [Protein]-S8-aminomethyldihydrolipoyllysine + Tetrahydrofolate <=> Dihydrolipoylprotein + 5,10-Methylenetetrahydrofolate + Ammonia (R04125, EC 2.1.2.10). Catalysed by glycine cleavage system T protein (aminomethyltransferase): FVRRES_01425.
3) Dihydrolipoylprotein => Lipoylprotein. Dihydrolipoylprotein + NAD+ <=> Lipoylprotein + NADH + H+ (R03815, EC 1.8.1.4). Catalysed by dihydrolipoyl dehydrogenase: FVRRES_12853.
4) From the substrate of step 2: Glycine + Tetrahydrofolate => Ammonia + 5,10-Methylenetetrahydrofolate. Glycine + Tetrahydrofolate + NAD+ <=> 5,10-Methylenetetrahydrofolate + Ammonia + CO2 + NADH + H+ (R01221, EC 1.4.1.27). Catalysed by glycine cleavage system P protein (glycine dehydrogenase): FVRRES_04943; dihydrolipoyl dehydrogenase: FVRRES_12853; glycine cleavage system T protein (aminomethyltransferase): FVRRES_01425; glycine cleavage system H protein: FVRRES_04942, FVRRES_13893.

## Cysteine biosynthesis, homocysteine + serine => cysteine (module M00338, complete in this genome)
1) L-Serine + L-Homocysteine => L-Cystathionine. L-Serine + L-Homocysteine <=> L-Cystathionine + H2O (R01290, EC 4.2.1.22). Catalysed by cystathionine beta-synthase: FVRRES_11233.
2) L-Cystathionine <=> L-Cysteine. L-Cystathionine + H2O <=> L-Cysteine + Ammonia + 2-Oxobutanoate (R01001, EC 4.4.1.1). Catalysed by cystathionine gamma-lyase: FVRRES_01454.

## Betaine degradation, bacteria, betaine => pyruvate (module M00975, partly present)
1) Betaine => N,N-Dimethylglycine. Reaction R13016. No gene is listed for this step.
2) N,N-Dimethylglycine => Sarcosine. N,N-Dimethylglycine + Tetrahydrofolate + Oxygen <=> Sarcosine + 5,10-Methylenetetrahydrofolate + Hydrogen peroxide (R01564, EC 1.5.3.10). Catalysed by dimethylglycine oxidase: FVRRES_06392.
3) Sarcosine => Glycine. Sarcosine + H2O + Oxygen <=> Glycine + Formaldehyde + Hydrogen peroxide (R00610, EC 1.5.3.1). Catalysed by sarcosine oxidase / L-pipecolate oxidase: FVRRES_05027, FVRRES_05780, FVRRES_05985, FVRRES_06077, FVRRES_06109, FVRRES_06866, FVRRES_08515, FVRRES_11208, FVRRES_12727.
4) Glycine <=> L-Serine. 5,10-Methylenetetrahydrofolate + Glycine + H2O <=> Tetrahydrofolate + L-Serine (R00945, EC 2.1.2.1). Catalysed by glycine hydroxymethyltransferase: FVRRES_03267, FVRRES_04941, FVRRES_09917.
5) L-Serine => Pyruvate. L-Serine <=> Pyruvate + Ammonia (R00220, EC 4.3.1.17, 4.3.1.19). Catalysed by threonine dehydratase: FVRRES_00440, FVRRES_03544, FVRRES_06069; L-serine/L-threonine ammonia-lyase: FVRRES_11954.

## Further reactions
* Betaine aldehyde => Betaine. Betaine aldehyde + NAD+ + H2O <=> Betaine + NADH + 2 H+ (R02565, EC 1.2.1.8). Catalysed by betaine-aldehyde dehydrogenase: FVRRES_08869.
* Betaine aldehyde => Betaine. Betaine aldehyde + NADP+ + H2O <=> Betaine + NADPH + 2 H+ (R02566, EC 1.2.1.8). Catalysed by betaine-aldehyde dehydrogenase: FVRRES_08869.
* L-Threonine <=> Glycine. L-Threonine <=> Glycine + Acetaldehyde (R00751, EC 4.1.2.48). Catalysed by threonine aldolase: FVRRES_06982, FVRRES_08613, FVRRES_08916.
* Glycine => Glyoxylate. Glycine + H2O + Oxygen <=> Glyoxylate + Ammonia + Hydrogen peroxide (R00366, EC 1.4.3.3). Catalysed by D-amino-acid oxidase: FVRRES_02071, FVRRES_04689, FVRRES_07817, FVRRES_13063.
* Aminoacetone => Methylglyoxal. Aminoacetone + H2O + Oxygen <=> Methylglyoxal + Ammonia + Hydrogen peroxide (R02529, EC 1.4.3.21, 1.4.3.4). Catalysed by monoamine oxidase: FVRRES_08989; primary-amine oxidase: FVRRES_00132, FVRRES_02672, FVRRES_02679, FVRRES_02802, FVRRES_04122, FVRRES_06213, FVRRES_10981, FVRRES_13183.
* Glycine <=> Glyoxylate. Glycine + 2-Oxoglutarate <=> Glyoxylate + L-Glutamate (R00372, EC 2.6.1.44). Catalysed by alanine-glyoxylate transaminase / serine-glyoxylate transaminase / serine-pyruvate transaminase: FVRRES_10268.
* Glycine => 5-Aminolevulinate. Succinyl-CoA + Glycine <=> 5-Aminolevulinate + CoA + CO2 (R00830, EC 2.3.1.37). Catalysed by 5-aminolevulinate synthase: FVRRES_12061.
* Glycine <=> L-Allothreonine. L-Allothreonine <=> Glycine + Acetaldehyde (R06171, EC 4.1.2.48). Catalysed by threonine aldolase: FVRRES_06982, FVRRES_08613, FVRRES_08916.
* L-Allothreonine => L-2-Amino-3-oxobutanoic acid. L-Allothreonine + NADP+ <=> L-2-Amino-3-oxobutanoic acid + NADPH + H+ (R10851, EC 1.1.1.381). Catalysed by 3-hydroxy acid dehydrogenase / malonic semialdehyde reductase: FVRRES_06643, FVRRES_07338.
* L-Threonine => 2-Oxobutanoate. L-Threonine <=> 2-Oxobutanoate + Ammonia (R00996, EC 4.3.1.19). Catalysed by threonine dehydratase: FVRRES_00440, FVRRES_03544, FVRRES_06069; L-serine/L-threonine ammonia-lyase: FVRRES_11954.
* L-Serine <=> Hydroxypyruvate. L-Serine + Pyruvate <=> Hydroxypyruvate + L-Alanine (R00585, EC 2.6.1.51). Catalysed by alanine-glyoxylate transaminase / serine-glyoxylate transaminase / serine-pyruvate transaminase: FVRRES_10268.
* L-Serine <=> Glycine. L-Serine + Glyoxylate <=> Hydroxypyruvate + Glycine (R00588, EC 2.6.1.45). Catalysed by alanine-glyoxylate transaminase / serine-glyoxylate transaminase / serine-pyruvate transaminase: FVRRES_10268.
* D-Serine <=> Pyruvate. D-Serine <=> Pyruvate + Ammonia (R00221, EC 4.3.1.18). Catalysed by D-serine ammonia-lyase: FVRRES_02863.
* L-Serine => L-Cysteine. L-Serine + Hydrogen sulfide <=> L-Cysteine + H2O (R00891, EC 4.2.1.22). Catalysed by cystathionine beta-synthase: FVRRES_11233.
* L-Serine => Phosphatidylserine. CDP-diacylglycerol + L-Serine <=> CMP + Phosphatidylserine (R01800, EC 2.7.8.8). Catalysed by CDP-diacylglycerol---serine O-phosphatidyltransferase: FVRRES_10003.
* L-Serine => L-Tryptophan. L-Serine + Indoleglycerol phosphate <=> L-Tryptophan + D-Glyceraldehyde 3-phosphate + H2O (R02722, EC 4.2.1.20). Catalysed by tryptophan synthase: FVRRES_10100; tryptophan synthase beta chain: FVRRES_10731.
* D-Glycerate => 3-Phospho-D-glycerate. ATP + D-Glycerate <=> ADP + 3-Phospho-D-glycerate (R01514, EC 2.7.1.31). Catalysed by D-glycerate 3-kinase: FVRRES_13072, FVRRES_13415.
* D-Glycerate => 2-Phospho-D-glycerate. D-Glycerate + ATP <=> 2-Phospho-D-glycerate + ADP (R08572, EC 2.7.1.165). Catalysed by glycerate 2-kinase: FVRRES_04387.
* 2-Phospho-D-glycerate <=> 3-Phospho-D-glycerate (R01518, EC 5.4.2.12). Catalysed by 2,3-bisphosphoglycerate-independent phosphoglycerate mutase: FVRRES_09640.

## Modules complete in this genome
* Serine biosynthesis, glycerate-3P => serine (M00020)
* Cysteine biosynthesis, homocysteine + serine => cysteine (M00338)
* Threonine biosynthesis, aspartate => homoserine => threonine (M00018)
* Glycine cleavage system (M00621)
